L-lysine biosynthesis via DAP pathway in Clostridium fallax

Class: Amino-acid biosynthesis. Proteins placed by automatic annotation (unreviewed entries).

Sub-pathway: (S)-tetrahydrodipicolinate from L-aspartate
Step 1 of 4: aspartate kinase (EC 2.7.2.4). Genes: SAMN05443638_106130 (A0A1M4V410)
  L-aspartate + ATP = 4-phospho-L-aspartate + ADP [RHEA:23776]
Step 2 of 4: aspartate-semialdehyde dehydrogenase (EC 1.2.1.11). Genes: asd (SAMN05443638_11322, A0A1M4WNX9)
  L-aspartate 4-semialdehyde + phosphate + NADP(+) = 4-phospho-L-aspartate + NADPH + H(+) [RHEA:24284]
Step 3 of 4: 4-hydroxy-tetrahydrodipicolinate synthase (EC 4.3.3.7). Genes: dapA (SAMN05443638_11321, A0A1M4WND3)
  L-aspartate 4-semialdehyde + pyruvate = (2S,4S)-4-hydroxy-2,3,4,5-tetrahydrodipicolinate + H2O + H(+) [RHEA:34171]
Step 4 of 4: 4-hydroxy-tetrahydrodipicolinate reductase (EC 1.17.1.8). Genes: dapB (SAMN05443638_11320, A0A1M4WNB0)
  (S)-2,3,4,5-tetrahydrodipicolinate + NAD(+) + H2O = (2S,4S)-4-hydroxy-2,3,4,5-tetrahydrodipicolinate + NADH + H(+) [RHEA:35323]
  (S)-2,3,4,5-tetrahydrodipicolinate + NADP(+) + H2O = (2S,4S)-4-hydroxy-2,3,4,5-tetrahydrodipicolinate + NADPH + H(+) [RHEA:35331]

Sub-pathway: LL-2,6-diaminopimelate from (S)-tetrahydrodipicolinate (acetylase route)
Step 1 of 3: tetrahydrodipicolinate N-acetyltransferase (EC 2.3.1.89). Genes: dapH (SAMN05443638_11312, A0A1M4WMP7)
  (S)-2,3,4,5-tetrahydrodipicolinate + acetyl-CoA + H2O = L-2-acetamido-6-oxoheptanedioate + CoA [RHEA:13085]

Sub-pathway: DL-2,6-diaminopimelate from LL-2,6-diaminopimelate
Step 1 of 1: diaminopimelate epimerase (EC 5.1.1.7). Genes: dapF (SAMN05443638_10490, A0A1M4U816)
  (2S,6S)-2,6-diaminopimelate = meso-2,6-diaminopimelate [RHEA:15393]
